A KEGG organism pathway
Organism: Gymnodinialimonas ceratoperidinii (Prokaryotes > Bacteria > Alphaproteobacteria > Gymnodinialimonas)
Derived from the reference map by orthology, which does not show that the pathway is active here.

[Genes]
KYE46_12490: Ku protein [K10979]
ligD (KYE46_12495): DNA ligase D [K01971; EC 6.5.1.1]

Name of this pathway: Non-homologous end-joining - Gymnodinialimonas ceratoperidinii
KEGG pathway gce03450
Class: Genetic Information Processing > Replication and repair
